D-gluconate degradation in Angomonas deanei

Class: Carbohydrate acid metabolism. Proteins placed by automatic annotation (unreviewed entries).

Member: gluconokinase (EC 2.7.1.12). Genes: ADEAN_000643000 (S9VSK9), ADEAN_000642800 (A0A7G2CHP3)
  D-gluconate + ATP = 6-phospho-D-gluconate + ADP + H(+) [RHEA:19433]
